Organism: Homo sapiens
Evidence: text mining, prediction, high-throughput screens or automatic expansion of pathway diagrams; not curated as such by hand

Text-mined or predicted regulation:
Transcription factors without a cited paper, each regulates transcription of [this gene product]: ATF7, CEBPG, HMBOX1, SOX6, ZNF589 [ReMap, DoRothEA confidence D]; CEBPA, CTCF, ESR1, ETS1, FOS, FOXA1, GATA2, GATA3, HNF4A, MITF, PRDM14, SPI1, STAT1, TAL1 [PAZAR, DoRothEA confidence D]; TFAP2C [HOCOMOCO, PAZAR, DoRothEA confidence C]

Target: ANKRD55
Identifier: Q3KP44
Protein name: Ankyrin repeat domain-containing protein 55